Cellular respiration > oxidative phosphorylation > NADH dehydrogenase complex > module Q (electron output) > component NQO6/PSST
Oryza sativa Kitaake, MapMan bin assignment (PLAZA 5.0)

Identifier: 2.4.1.2.3
Parent bin: Cellular respiration > oxidative phosphorylation > NADH dehydrogenase complex > module Q (electron output)

Genes assigned to this bin (2):
- OsKitaake01g305600
- OsKitaake05g238800
